adenine and adenosine salvage II

Organism: Beta vulgaris subsp. vulgaris
Source: SugarbeetCyc enzyme list, placed on PMN pathways by enzyme name (computationally predicted pathway/genome database)

Steps:
1. H2O + adenosine => D-ribofuranose + adenine (EC 3.2.2.7; ADENOSINE-NUCLEOSIDASE-RXN)
   enzyme: adenosine nucleosidase, encoded by BV8_192710_UWJJ, BV3_068280_YFQY
2. adenine + 5-phospho-α-D-ribose 1-diphosphate => AMP + diphosphate (EC 2.4.2.7; ADENPRIBOSYLTRAN-RXN)
   enzyme: adenine phosphoribosyltransferase, encoded by BV1_015260_DOJO, BV5_097810_JKFH, BV2_030580_YQAQ

Genes (5): BV8_192710_UWJJ, BV3_068280_YFQY, BV1_015260_DOJO, BV5_097810_JKFH, BV2_030580_YQAQ

Identifier: PWY-6605
Synonyms: adenosine nucleosides salvage II
Pathway class: Adenine and Adenosine Salvage
Linked pathways: adenosine -> adenosine nucleotides degradation II
Evidence in the reference record: experimental

Summary (from the reference record of this pathway):
Adenosine nucleotides can be synthesized de novo. In that route AMP (AMP) is synthesized via inosine-5'-phosphate (IMP) and adenylo-succinate, which is converted to AMP by the action of adenylosuccinate lyase (see adenosine nucleotides de novo biosynthesis). Note that the free base adenine or the ribonucleoside adenosine are not produced via the de novo pathway. Many organisms can also recycle adenosine nucleotides by a combination of degradation and salvage pathways. The degradation pathways are responsible for the conversion of the nucleotides to the nucleoside (adenosine) and free base form (adenine), and further degradation to compounds that can be catabolized to basic building blocks (for example, see adenosine nucleotides degradation II). The pathway described here is found in both prokaryotic and eukaryotic organisms. In it the purine nucleoside is first hydrolyzed to ribose and an adenine base by nucleoside hydrolases. The bases are then converted to the mononucleotide form AMP by adenine-guanine phosphoribosyltransferase, which utilizes 5-phospho-α-D-ribose 1-diphosphate. The pathway has been described in both prokaryotes [PMID 4328693, 11027694] and green plants [PMID 861230, 12010467]. Other routes from adenosine to AMP are described in adenine and adenosine salvage I and adenine and adenosine salvage VI.
